Pathway: Glycolysis / Gluconeogenesis - Wallemia mellicola
KEGG pathway wse00010
Organism: Wallemia mellicola (Eukaryotes > Fungi > Basidiomycetes > Wallemiomycetes)
Genes are placed on KEGG's reference pathway by orthology. The organism may not use every step.
Only part of this genome's gene assignments is listed here.
Class: Metabolism > Carbohydrate metabolism

Glycolysis is the process of converting glucose into pyruvate and generating small amounts of ATP (energy) and NADH (reducing power). It is a central pathway that produces important precursor metabolites: six-carbon compounds of glucose-6P and fructose-6P and three-carbon compounds of glycerone-P, glyceraldehyde-3P, glycerate-3P, phosphoenolpyruvate, and pyruvate. Acetyl-CoA, another important precursor metabolite, is produced by oxidative decarboxylation of pyruvate. When the enzyme genes of this pathway are examined in completely sequenced genomes, the reaction steps of three-carbon compounds from glycerone-P to pyruvate form a conserved core module, which is found in almost all organisms and which sometimes contains operon structures in bacterial genomes. Gluconeogenesis is a synthesis pathway of glucose from noncarbohydrate precursors. It is essentially a reversal of glycolysis with minor variations of alternative paths.

## Glycolysis (Embden-Meyerhof pathway), glucose => pyruvate (module M00001, complete in this genome)
(1) alpha-D-Glucose => alpha-D-Glucose 6-phosphate. ATP + alpha-D-Glucose <=> ADP + alpha-D-Glucose 6-phosphate (R01786, EC 2.7.1.1). Catalysed by hexokinase: WALSEDRAFT_31679, WALSEDRAFT_33852.
(2) alpha-D-Glucose 6-phosphate <=> D-Fructose 6-phosphate (R13199, EC 5.3.1.9). Catalysed by glucose-6-phosphate isomerase: WALSEDRAFT_53555.
(3) D-Fructose 6-phosphate => D-Fructose 1,6-bisphosphate. ATP + D-Fructose 6-phosphate <=> ADP + D-Fructose 1,6-bisphosphate (R00756, EC 2.7.1.11). Catalysed by 6-phosphofructokinase 1: WALSEDRAFT_34019.
(4) D-Fructose 1,6-bisphosphate <=> Glycerone phosphate + D-Glyceraldehyde 3-phosphate (R01068, EC 4.1.2.13). Catalysed by fructose-bisphosphate aldolase, class I: WALSEDRAFT_59667; fructose-bisphosphate aldolase, class II: WALSEDRAFT_32331.
(5) Glycerone phosphate <=> D-Glyceraldehyde 3-phosphate. D-Glyceraldehyde 3-phosphate <=> Glycerone phosphate (R01015, EC 5.3.1.1). Catalysed by triosephosphate isomerase (TIM): WALSEDRAFT_34131.
(6) D-Glyceraldehyde 3-phosphate <=> 3-Phospho-D-glyceroyl phosphate. D-Glyceraldehyde 3-phosphate + Orthophosphate + NAD+ <=> 3-Phospho-D-glyceroyl phosphate + NADH + H+ (R01061, EC 1.2.1.12). Catalysed by glyceraldehyde 3-phosphate dehydrogenase (phosphorylating): WALSEDRAFT_66127.
(7) 3-Phospho-D-glyceroyl phosphate <=> 3-Phospho-D-glycerate. ATP + 3-Phospho-D-glycerate <=> ADP + 3-Phospho-D-glyceroyl phosphate (R01512, EC 2.7.2.3). Catalysed by phosphoglycerate kinase: WALSEDRAFT_50099.
(8) 3-Phospho-D-glycerate <=> 2-Phospho-D-glycerate. 2-Phospho-D-glycerate <=> 3-Phospho-D-glycerate (R01518, EC 5.4.2.11). Catalysed by 2,3-bisphosphoglycerate-dependent phosphoglycerate mutase: WALSEDRAFT_33602; 2,3-bisphosphoglycerate-dependent phosphoglycerate mutase: WALSEDRAFT_67988.
(9) 2-Phospho-D-glycerate <=> Phosphoenolpyruvate. 2-Phospho-D-glycerate <=> Phosphoenolpyruvate + H2O (R00658, EC 4.2.1.11). Catalysed by enolase 1/2/3: WALSEDRAFT_35295.
(10) Phosphoenolpyruvate => Pyruvate. ATP + Pyruvate <=> ADP + Phosphoenolpyruvate (R00200, EC 2.7.1.40). Catalysed by pyruvate kinase: WALSEDRAFT_60282.

## Gluconeogenesis, oxaloacetate => fructose-6P (module M00003, complete in this genome)
(1) Oxaloacetate => Phosphoenolpyruvate. ATP + Oxaloacetate <=> ADP + Phosphoenolpyruvate + CO2 (R00341, EC 4.1.1.49). Catalysed by phosphoenolpyruvate carboxykinase (ATP): PCK1 (WALSEDRAFT_50158).
(2) Phosphoenolpyruvate <=> 2-Phospho-D-glycerate. Reaction R00658 (WALSEDRAFT_35295), as in step 9 of module M00001.
(3) 2-Phospho-D-glycerate <=> 3-Phospho-D-glycerate. Reaction R01518 (WALSEDRAFT_33602, WALSEDRAFT_67988), as in step 8 of module M00001.
(4) 3-Phospho-D-glycerate <=> 3-Phospho-D-glyceroyl phosphate. Reaction R01512 (WALSEDRAFT_50099), as in step 7 of module M00001.
(5) 3-Phospho-D-glyceroyl phosphate <=> D-Glyceraldehyde 3-phosphate. Reaction R01061 (WALSEDRAFT_66127), as in step 6 of module M00001.
(6) D-Glyceraldehyde 3-phosphate <=> Glycerone phosphate. Reaction R01015 (WALSEDRAFT_34131), as in step 5 of module M00001.
(7) Glycerone phosphate + D-Glyceraldehyde 3-phosphate <=> D-Fructose 1,6-bisphosphate. Reaction R01068 (WALSEDRAFT_59667, WALSEDRAFT_32331), as in step 4 of module M00001.
(8) D-Fructose 1,6-bisphosphate => D-Fructose 6-phosphate. D-Fructose 1,6-bisphosphate + H2O <=> D-Fructose 6-phosphate + Orthophosphate (R00762, EC 3.1.3.11). Catalysed by fructose-1,6-bisphosphatase I: FBP-1 (WALSEDRAFT_19537).

## Pyruvate oxidation, pyruvate => acetyl-CoA (module M00307, complete in this genome)
(1) Pyruvate + Thiamin diphosphate => 2-(alpha-Hydroxyethyl)thiamine diphosphate. Pyruvate + Thiamin diphosphate <=> 2-(alpha-Hydroxyethyl)thiamine diphosphate + CO2 (R00014, EC 1.2.4.1, 4.1.1.1). Catalysed by pyruvate dehydrogenase E1 component subunit alpha: WALSEDRAFT_34037; pyruvate dehydrogenase E1 component subunit beta: WALSEDRAFT_55539; pyruvate decarboxylase: WALSEDRAFT_59931.
(2) 2-(alpha-Hydroxyethyl)thiamine diphosphate + Enzyme N6-(lipoyl)lysine <=> [Dihydrolipoyllysine-residue acetyltransferase] S-acetyldihydrolipoyllysine + Thiamin diphosphate (R03270, EC 1.2.4.1). Catalysed by pyruvate dehydrogenase E1 component subunit alpha: WALSEDRAFT_34037; pyruvate dehydrogenase E1 component subunit beta: WALSEDRAFT_55539.
(3) [Dihydrolipoyllysine-residue acetyltransferase] S-acetyldihydrolipoyllysine <=> Acetyl-CoA + Enzyme N6-(dihydrolipoyl)lysine. Acetyl-CoA + Enzyme N6-(dihydrolipoyl)lysine <=> CoA + [Dihydrolipoyllysine-residue acetyltransferase] S-acetyldihydrolipoyllysine (R02569, EC 2.3.1.12). Catalysed by pyruvate dehydrogenase E2 component (dihydrolipoyllysine-residue acetyltransferase): WALSEDRAFT_59671.
* Alternative to steps 1-3: Pyruvate => Acetyl-CoA. Pyruvate + CoA + NAD+ <=> Acetyl-CoA + CO2 + NADH + H+ (R00209, EC 1.2.1.104). Catalysed by pyruvate dehydrogenase E1 component subunit alpha: WALSEDRAFT_34037; pyruvate dehydrogenase E1 component subunit beta: WALSEDRAFT_55539; dihydrolipoyl dehydrogenase: WALSEDRAFT_52848; pyruvate dehydrogenase E2 component (dihydrolipoyllysine-residue acetyltransferase): WALSEDRAFT_59671.
(4) Enzyme N6-(dihydrolipoyl)lysine <=> Enzyme N6-(lipoyl)lysine. Enzyme N6-(dihydrolipoyl)lysine + NAD+ <=> Enzyme N6-(lipoyl)lysine + NADH + H+ (R07618, EC 1.8.1.4). Catalysed by dihydrolipoyl dehydrogenase: WALSEDRAFT_52848.

## Further reactions
* beta-D-Glucose => beta-D-Glucose 6-phosphate. ATP + beta-D-Glucose <=> ADP + beta-D-Glucose 6-phosphate (R01600, EC 2.7.1.1). Catalysed by hexokinase: WALSEDRAFT_31679, WALSEDRAFT_33852.
* alpha-D-Glucose 6-phosphate <=> beta-D-Glucose 6-phosphate (R02739, EC 5.1.3.15, 5.3.1.9). Catalysed by glucose-6-phosphate 1-epimerase: WALSEDRAFT_34335; glucose-6-phosphate isomerase: WALSEDRAFT_53555.
* alpha-D-Glucose 6-phosphate <=> beta-D-Fructose 6-phosphate (R02740, EC 5.3.1.9). Catalysed by glucose-6-phosphate isomerase: WALSEDRAFT_53555.
* Acetate => Acetyl-CoA. ATP + Acetate + CoA <=> AMP + Diphosphate + Acetyl-CoA (R00235, EC 6.2.1.1). Catalysed by acetyl-CoA synthetase: WALSEDRAFT_16000.
* 2-(alpha-Hydroxyethyl)thiamine diphosphate => Acetaldehyde. Acetaldehyde + Thiamin diphosphate <=> 2-(alpha-Hydroxyethyl)thiamine diphosphate (R00755, EC 4.1.1.1). Catalysed by pyruvate decarboxylase: WALSEDRAFT_59931.
* Acetaldehyde <=> Acetate. Acetaldehyde + NAD+ + H2O <=> Acetate + NADH + H+ (R00710, EC 1.2.1.3). Catalysed by aldehyde dehydrogenase (NAD+): WALSEDRAFT_31145, WALSEDRAFT_46613, WALSEDRAFT_54711.
* Ethanol <=> Acetaldehyde. Ethanol + NADP+ <=> Acetaldehyde + NADPH + H+ (R00746, EC 1.1.1.2). Catalysed by alcohol dehydrogenase (NADP+): GCY-3 (WALSEDRAFT_31942), Gcy1p (WALSEDRAFT_68213).
* Ethanol <=> Acetaldehyde. Ethanol + NAD+ <=> Acetaldehyde + NADH + H+ (R00754, EC 1.1.1.1). Catalysed by S-(hydroxymethyl)glutathione dehydrogenase / alcohol dehydrogenase: WALSEDRAFT_61422.
* D-Glucose 1-phosphate <=> alpha-D-Glucose 6-phosphate (R00959, EC 5.4.2.2). Catalysed by phosphoglucomutase: WALSEDRAFT_33937.

## Modules complete in this genome
* Glycolysis, core module involving three-carbon compounds (M00002)
* Gluconeogenesis, oxaloacetate => fructose-6P (M00003)
* Glycolysis (Embden-Meyerhof pathway), glucose => pyruvate (M00001)
* Pyruvate oxidation, pyruvate => acetyl-CoA (M00307)
